# Amino sugar and nucleotide sugar metabolism - Methylomarinum roseum
KEGG pathway mech00520
Organism: Methylomarinum roseum (Prokaryotes > Bacteria > other Gammaproteobacteria > Methylomarinum)
Projected from a reference pathway through KEGG orthologs, so not all of it need apply to this organism.
Class: Metabolism > Glycan biosynthesis and metabolism

[UDP-MurNAc biosynthesis, Fru-6P => UDP-MurNAc (module M00995, complete in this genome)]
1. D-Fructose 6-phosphate => D-Glucosamine 6-phosphate. L-Glutamine + D-Fructose 6-phosphate <=> L-Glutamate + D-Glucosamine 6-phosphate (R00768, EC 2.6.1.16). Catalysed by glutamine---fructose-6-phosphate transaminase (isomerizing): glmS (Q9L42_003935).
2. D-Glucosamine 6-phosphate <=> alpha-D-Glucosamine 1-phosphate. alpha-D-Glucosamine 1-phosphate <=> D-Glucosamine 6-phosphate (R02060, EC 5.4.2.10). Catalysed by phosphoglucosamine mutase: glmM (Q9L42_017330).
3. alpha-D-Glucosamine 1-phosphate => N-Acetyl-alpha-D-glucosamine 1-phosphate. Acetyl-CoA + alpha-D-Glucosamine 1-phosphate <=> CoA + N-Acetyl-alpha-D-glucosamine 1-phosphate (R05332, EC 2.3.1.157). Catalysed by bifunctional UDP-N-acetylglucosamine pyrophosphorylase / glucosamine-1-phosphate N-acetyltransferase: glmU (Q9L42_003930).
4. N-Acetyl-alpha-D-glucosamine 1-phosphate => UDP-N-acetyl-alpha-D-glucosamine. UTP + N-Acetyl-alpha-D-glucosamine 1-phosphate <=> Diphosphate + UDP-N-acetyl-alpha-D-glucosamine (R00416, EC 2.7.7.23). Catalysed by bifunctional UDP-N-acetylglucosamine pyrophosphorylase / glucosamine-1-phosphate N-acetyltransferase: glmU.
5. UDP-N-acetyl-alpha-D-glucosamine => UDP-N-acetyl-3-(1-carboxyvinyl)-D-glucosamine. Phosphoenolpyruvate + UDP-N-acetyl-alpha-D-glucosamine <=> UDP-N-acetyl-3-(1-carboxyvinyl)-D-glucosamine + Orthophosphate (R00660, EC 2.5.1.7). Catalysed by UDP-N-acetylglucosamine 1-carboxyvinyltransferase: murA (Q9L42_007350).
6. UDP-N-acetyl-3-(1-carboxyvinyl)-D-glucosamine => UDP-N-acetylmuramate. UDP-N-acetylmuramate + NAD+ <=> UDP-N-acetyl-3-(1-carboxyvinyl)-D-glucosamine + NADH + H+ (R03191, EC 1.3.1.98). Catalysed by UDP-N-acetylmuramate dehydrogenase: murB (Q9L42_006350). Alternatively: UDP-N-acetylmuramate + NADP+ <=> UDP-N-acetyl-3-(1-carboxyvinyl)-D-glucosamine + NADPH + H+ (R03192, EC 1.3.1.98). Catalysed by UDP-N-acetylmuramate dehydrogenase: murB.

[UDP-Glc biosynthesis, Glc => UDP-Glc (module M00549, complete in this genome)]
1. alpha-D-Glucose => alpha-D-Glucose 6-phosphate. ATP + alpha-D-Glucose <=> ADP + alpha-D-Glucose 6-phosphate (R01786, EC 2.7.1.2). Catalysed by glucokinase: glk (Q9L42_003275). Alternatively: Polyphosphate + alpha-D-Glucose <=> Polyphosphate + alpha-D-Glucose 6-phosphate (R02189, EC 2.7.1.63). Catalysed by polyphosphate glucokinase: ppgK (Q9L42_012245).
2. alpha-D-Glucose 6-phosphate <=> D-Glucose 1-phosphate. D-Glucose 1-phosphate <=> alpha-D-Glucose 6-phosphate (R00959, EC 5.4.2.2). Catalysed by phosphoglucomutase: Q9L42_002110; phosphomannomutase / phosphoglucomutase: Q9L42_006065.
3. D-Glucose 1-phosphate <=> UDP-glucose. UTP + D-Glucose 1-phosphate <=> Diphosphate + UDP-glucose (R00289, EC 2.7.7.9). Catalysed by UTP--glucose-1-phosphate uridylyltransferase: galU (Q9L42_017015).

[UDP-MurNAc biosynthesis, anhMurNAc => UDP-MurNAc (module M00996, complete in this genome)]
1. 1,6-Anhydro-N-acetyl-beta-muramate => N-Acetylmuramic acid 6-phosphate. ATP + 1,6-Anhydro-N-acetyl-beta-muramate + H2O <=> ADP + N-Acetylmuramic acid 6-phosphate (R12755, EC 2.7.1.170). Catalysed by anhydro-N-acetylmuramic acid kinase: Q9L42_000410.
2. N-Acetylmuramic acid 6-phosphate => N-Acetylmuramate. N-Acetylmuramic acid 6-phosphate + H2O <=> N-Acetylmuramate + Orthophosphate (R11785, EC 3.1.3.105). Catalysed by N-acetyl-D-muramate 6-phosphate phosphatase: Q9L42_016850.
3. N-Acetylmuramate => N-Acetylmuramic acid alpha-1-phosphate. N-Acetylmuramate + ATP <=> N-Acetylmuramic acid alpha-1-phosphate + ADP (R11024, EC 2.7.1.221). Catalysed by N-acetylmuramate 1-kinase: Q9L42_017460.
4. N-Acetylmuramic acid alpha-1-phosphate => UDP-N-acetylmuramate. N-Acetylmuramic acid alpha-1-phosphate + UTP <=> UDP-N-acetylmuramate + Diphosphate (R11025, EC 2.7.7.99). Catalysed by N-acetyl-alpha-D-muramate 1-phosphate uridylyltransferase: murU (Q9L42_017465).

[GDP-Man biosynthesis, Fru-6P => GDP-Man (module M01000, complete in this genome)]
1. D-Fructose 6-phosphate <=> D-Mannose 6-phosphate. D-Mannose 6-phosphate <=> D-Fructose 6-phosphate (R00772, EC 5.3.1.8). Catalysed by mannose-1-phosphate guanylyltransferase / mannose-6-phosphate isomerase: Q9L42_003080.
2. D-Mannose 6-phosphate <=> D-Mannose 1-phosphate (R01818, EC 5.4.2.8). Catalysed by phosphomannomutase: cpsG (Q9L42_006625); phosphomannomutase / phosphoglucomutase: Q9L42_006065.
3. D-Mannose 1-phosphate <=> GDP-mannose. GTP + D-Mannose 1-phosphate <=> Diphosphate + GDP-mannose (R00885, EC 2.7.7.13). Catalysed by mannose-1-phosphate guanylyltransferase / mannose-6-phosphate isomerase: Q9L42_003080.

[UDP-GlcA/GalA biosynthesis, UDP-Glc => UDP-GlcA => UDP-GalA (module M00999, complete in this genome)]
1. UDP-glucose => UDP-glucuronate. UDP-glucose + H2O + 2 NAD+ <=> UDP-glucuronate + 2 NADH + 2 H+ (R00286, EC 1.1.1.22). Catalysed by UDPglucose 6-dehydrogenase: Q9L42_010850.
2. UDP-glucuronate <=> UDP-D-galacturonate (R01385, EC 5.1.3.6). Catalysed by UDP-glucuronate 4-epimerase: Q9L42_010765.

[Further reactions]
  UDP-glucuronate => UDP-D-xylose. UDP-glucuronate <=> UDP-D-xylose + CO2 (R01384, EC 4.1.1.35). Catalysed by UDP-glucuronate decarboxylase: Q9L42_011475.
  UDP-glucose <=> UDP-alpha-D-galactose (R00291, EC 5.1.3.2). Catalysed by UDP-glucose 4-epimerase: galE (Q9L42_014640).
  UDP-N-acetyl-alpha-D-glucosamine <=> UDP-N-acetyl-D-mannosamine (R00420, EC 5.1.3.14). Catalysed by UDP-N-acetylglucosamine 2-epimerase (non-hydrolysing): wecB (Q9L42_010750).
  N-Acetyl-D-glucosamine => N-Acetyl-alpha-D-glucosamine 1-phosphate. N-Acetyl-D-glucosamine + ATP <=> N-Acetyl-alpha-D-glucosamine 1-phosphate + ADP (R08968, EC 2.7.1.162, 2.7.1.-). Catalysed by N-acetylmuramate 1-kinase: Q9L42_017460.
  Chitobiose => N-Acetyl-D-glucosamine. Chitobiose + H2O <=> 2 N-Acetyl-D-glucosamine (R00022, EC 3.2.1.52). Catalysed by beta-N-acetylhexosaminidase: nagZ (Q9L42_017630).
  alpha-D-Glucose 6-phosphate <=> beta-D-Fructose 6-phosphate (R02740, EC 5.3.1.9). Catalysed by glucose-6-phosphate isomerase: pgi (Q9L42_002650), pgi (Q9L42_004005), pgi (Q9L42_013415).
  alpha-D-Glucose 6-phosphate <=> D-Fructose 6-phosphate (R13199, EC 5.3.1.9). Catalysed by glucose-6-phosphate isomerase: pgi.
  D-Glucose 1-phosphate <=> ADP-glucose. ATP + D-Glucose 1-phosphate <=> Diphosphate + ADP-glucose (R00948, EC 2.7.7.27). Catalysed by glucose-1-phosphate adenylyltransferase: glgC (Q9L42_019110).
  D-Glucose 1-phosphate <=> CDP-glucose. CTP + D-Glucose 1-phosphate <=> Diphosphate + CDP-glucose (R00956, EC 2.7.7.33). Catalysed by glucose-1-phosphate cytidylyltransferase: rfbF (Q9L42_000765).
  D-Glucose 1-phosphate => dTDP-glucose. dTTP + D-Glucose 1-phosphate <=> Diphosphate + dTDP-glucose (R02328, EC 2.7.7.24). Catalysed by glucose-1-phosphate thymidylyltransferase: rfbA (Q9L42_003020), rfbA (Q9L42_009405).
  D-Fructose => D-Fructose 6-phosphate. ATP + D-Fructose <=> ADP + D-Fructose 6-phosphate (R00760, EC 2.7.1.4). Catalysed by fructokinase: Q9L42_008150.

[Modules complete in this genome]
  UDP-Glc biosynthesis, Glc => UDP-Glc (M00549)
  UDP-GlcNAc biosynthesis, prokaryotes, Fru-6P => UDP-GlcNAc (M00909)
  UDP-MurNAc biosynthesis, Fru-6P => UDP-MurNAc (M00995)
  UDP-GlcA/GalA biosynthesis, UDP-Glc => UDP-GlcA => UDP-GalA (M00999)
  UDP-MurNAc biosynthesis, anhMurNAc => UDP-MurNAc (M00996)
  GDP-Man biosynthesis, Fru-6P => GDP-Man (M01000)
